Pathway: RNA polymerase - Chelonia mydas (green sea turtle)
KEGG pathway cmy03020
Organism: Chelonia mydas (green sea turtle) (Eukaryotes > Animals > Reptiles > Testudines)
Derived from the reference map by orthology, which does not show that the pathway is active here.
Class: Genetic Information Processing > Transcription

Genes:
  POLR1A (102933964): DNA-directed RNA polymerase I subunit RPA1 isoform X2 [K02999; EC 2.7.7.6]
  POLR1H (102938215): DNA-directed RNA polymerase I subunit RPA12 [K03000]
  POLR1B (102931076): DNA-directed RNA polymerase I subunit RPA2 isoform X1 [K03002; EC 2.7.7.6]
  POLR1F (102939891): DNA-directed RNA polymerase I subunit RPA43 [K03004]
  POLR1E (102937985): DNA-directed RNA polymerase I subunit RPA49 isoform X1 [K03005]
  POLR2L (114019477): DNA-directed RNA polymerases I, II, and III subunit RPABC5 isoform X1 [K03007]
  119564895: DNA-directed RNA polymerases I, II, and III subunit RPABC5 isoform X1 [K03007]
  POLR2J (102947998): DNA-directed RNA polymerase II subunit RPB11-a [K03008]
  POLR2K (102944774): DNA-directed RNA polymerases I, II, and III subunit RPABC4 isoform X2 [K03009]
  POLR2B (102931328): DNA-directed RNA polymerase II subunit RPB2 [K03010; EC 2.7.7.6]
  POLR2C (102929331): DNA-directed RNA polymerase II subunit RPB3 [K03011]
  POLR2D (102933530): DNA-directed RNA polymerase II subunit RPB4 [K03012]
  POLR2E (102942937): DNA-directed RNA polymerases I, II, and III subunit RPABC1 [K03013]
  POLR2F (102939889): DNA-directed RNA polymerases I, II, and III subunit RPABC2 isoform X1 [K03014]
  POLR2G (102943762): DNA-directed RNA polymerase II subunit RPB7 [K03015]
  POLR2H (102935557): DNA-directed RNA polymerases I, II, and III subunit RPABC3 isoform X1 [K03016]
  POLR2I (102943375): DNA-directed RNA polymerase II subunit RPB9 isoform X1 [K03017]
  POLR3A (102941886): DNA-directed RNA polymerase III subunit RPC1 isoform X1 [K03018; EC 2.7.7.6]
  POLR3K (102946612): DNA-directed RNA polymerase III subunit RPC10 [K03019]
  102942039: DNA-directed RNA polymerases I and III subunit RPAC2 isoform X1 [K03020]
  POLR3B (102944541): DNA-directed RNA polymerase III subunit RPC2 isoform X1 [K03021; EC 2.7.7.6]
  POLR3H (102945993): DNA-directed RNA polymerase III subunit RPC8 [K03022]
  POLR3C (102934568): DNA-directed RNA polymerase III subunit RPC3 [K03023]
  POLR3GL (102945509): DNA-directed RNA polymerase III subunit RPC7-like isoform X1 [K03024]
  POLR3G (102946155): DNA-directed RNA polymerase III subunit RPC7 isoform X1 [K03024]
  POLR3F (102939070): DNA-directed RNA polymerase III subunit RPC6 isoform X1 [K03025]
  POLR3D (102934427): DNA-directed RNA polymerase III subunit RPC4 [K03026]
  POLR1C (102938590): DNA-directed RNA polymerases I and III subunit RPAC1 [K03027]
  POLR3E (102943776): DNA-directed RNA polymerase III subunit RPC5 isoform X1 [K14721]
  CRCP (102932346): DNA-directed RNA polymerase III subunit RPC9 [K25304]
  POLR1G (114021881): DNA-directed RNA polymerase I subunit RPA34 [K25436]
